L-methionine biosynthesis via de novo pathway in Ascidiaceihabitans donghaensis

Class: Amino-acid biosynthesis. Proteins placed by automatic annotation (unreviewed entries).

Sub-pathway: L-homocysteine from O-succinyl-L-homoserine
Step 1 of 1. Genes: metZ (ASD8599_02633, A0A2R8BFM4)
  O-succinyl-L-homoserine + hydrogen sulfide = L-homocysteine + succinate [RHEA:27826]

Sub-pathway: L-homoserine from L-aspartate
Step 1 of 3: aspartate kinase (EC 2.7.2.4). Genes: lysC (ASD8599_02804, A0A2R8BG67)
  L-aspartate + ATP = 4-phospho-L-aspartate + ADP [RHEA:23776]
Step 2 of 3: aspartate-semialdehyde dehydrogenase (EC 1.2.1.11). Genes: asd2 (ASD8599_03754, A0A2R8BIV6)
  L-aspartate 4-semialdehyde + phosphate + NADP(+) = 4-phospho-L-aspartate + NADPH + H(+) [RHEA:24284]

Sub-pathway: O-acetyl-L-homoserine from L-homoserine
Step 1 of 1: homoserine O-acetyltransferase (EC 2.3.1.31). Genes: metA (ASD8599_02067, A0A2R8BE13)
  L-homoserine + acetyl-CoA = O-acetyl-L-homoserine + CoA [RHEA:13701]

Not placed at a step:
Other members. Genes: hom (ASD8599_03025, A0A2R8BH18)
